Fe-Mo cofactor biosynthesis in Cylindrospermum stagnale PCC 7417

Class: Cofactor biosynthesis. Proteins placed by automatic annotation (unreviewed entries).

Other members. Genes: Cylst_0030 (K9WQF1), Cylst_0029 (K9WS79), Cylst_5435 (K9X468), Cylst_5403 (K9X5Q7), Cylst_5436 (K9X5U6)
